Transport in unclassified Gemmiger (metagenomic species pangenome msp_0418)
Subsystem of Gut microbiome atlas model msp_0418, a genome-scale metabolic model of unclassified Gemmiger (metagenomic species pangenome msp_0418). It holds 156 reactions.
The model file names no subsystems; reactions are grouped by the subsystem or pathway that their identifiers have in BiGG, VMH, KEGG or MetaCyc, so a group may be only a fragment of its pathway.

- Cl- [boundary] <=> Cl- [cytosol]. t_Cl, no gene assigned.
- Sulfate [boundary] <=> Sulfate [cytosol]. t_Sulfate, no gene assigned.
- Cu2+ [boundary] <=> Cu2+ [cytosol]. t_Cu2+, no gene assigned.
- Mg [boundary] <=> Mg [cytosol]. t_Mg, no gene assigned.
- Ca2+ [boundary] <=> Ca2+ [cytosol]. t_Ca2+, no gene assigned.
- NH3 [boundary] <=> NH3 [cytosol]. t_NH3, no gene assigned.
- H2O [boundary] <=> H2O [cytosol]. t_H2O, no gene assigned.
- Biomass [boundary] <=> Biomass [cytosol]. t_Biomass, no gene assigned.
- Butyrate [boundary] <=> Butyrate [cytosol]. t_Butyrate, no gene assigned.
- D-Lactate [boundary] <=> D-Lactate [cytosol]. t_D-Lactate, no gene assigned.
- Ethanol [boundary] <=> Ethanol [cytosol]. t_Ethanol, no gene assigned.
- Formate [boundary] <=> Formate [cytosol]. t_Formate, no gene assigned.
- H2 [boundary] <=> H2 [cytosol]. t_H2, no gene assigned.
- Phosphate [boundary] <=> Phosphate [cytosol]. t_Phosphate, no gene assigned.
- O2 [boundary] <=> O2 [cytosol]. t_O2, no gene assigned.
- D-Glucose [boundary] <=> D-Glucose [cytosol]. t_D-Glucose, no gene assigned.
- CO2 [boundary] <=> CO2 [cytosol]. t_CO2, no gene assigned.
- Acetate [boundary] <=> Acetate [cytosol]. t_Acetate, no gene assigned.
- Succinate [boundary] <=> Succinate [cytosol]. t_Succinate, no gene assigned.
- (S,S)-2,3-Butanediol [boundary] <=> (S,S)-2,3-Butanediol [cytosol]. t_(S,S)-2,3-Butanediol, no gene assigned.
- BDOH [boundary] <=> BDOH [cytosol]. t_BDOH, no gene assigned.
- H2S [boundary] <=> H2S [cytosol]. t_H2S, no gene assigned.
- Fe2+ [boundary] <=> Fe2+ [cytosol]. t_Fe2, no gene assigned.
- fe3 [boundary] <=> fe3 [cytosol]. t_fe3, no gene assigned.
- Acetaldehyde [boundary] <=> Acetaldehyde [cytosol]. t_Acetaldehyde, no gene assigned.
- Adenosine [boundary] <=> Adenosine [cytosol]. t_Adenosine, no gene assigned.
- AMP [boundary] <=> AMP [cytosol]. t_AMP, no gene assigned.
- Amylotriose [boundary] <=> Amylotriose [cytosol]. t_Amylotriose, no gene assigned.
- BIOT [boundary] <=> BIOT [cytosol]. t_BIOT, no gene assigned.
- Choline [boundary] <=> Choline [cytosol]. t_Choline, no gene assigned.
- Cytidine [boundary] <=> Cytidine [cytosol]. t_Cytidine, no gene assigned.
- Cytosine [boundary] <=> Cytosine [cytosol]. t_Cytosine, no gene assigned.
- D-Alanine [boundary] <=> D-Alanine [cytosol]. t_DAlanine, no gene assigned.
- Deoxyadenosine [boundary] <=> Deoxyadenosine [cytosol]. t_Deoxyadenosine, no gene assigned.
- Deoxycytidine [boundary] <=> Deoxycytidine [cytosol]. t_Deoxycytidine, no gene assigned.
- Deoxyguanosine [boundary] <=> Deoxyguanosine [cytosol]. t_Deoxyguanosine, no gene assigned.
- Deoxyinosine [boundary] <=> Deoxyinosine [cytosol]. t_Deoxyinosine, no gene assigned.
- Deoxyuridine [boundary] <=> Deoxyuridine [cytosol]. t_Deoxyuridine, no gene assigned.
- D-Ribose [boundary] <=> D-Ribose [cytosol]. t_DRibose, no gene assigned.
- GLUM [boundary] <=> GLUM [cytosol]. t_GLUM, no gene assigned.
- Glycerol [boundary] <=> Glycerol [cytosol]. t_Glycerol, no gene assigned.
- GSH [boundary] <=> GSH [cytosol]. t_GSH, no gene assigned.
- Guanine [boundary] <=> Guanine [cytosol]. t_Guanine, no gene assigned.
- H2S2O3 [boundary] <=> H2S2O3 [cytosol]. t_H2S2O3, no gene assigned.
- Heme [boundary] <=> Heme [cytosol]. t_Heme, no gene assigned.
- Homocysteine [boundary] <=> Homocysteine [cytosol]. t_Homocysteine, no gene assigned.
- HYXN [boundary] <=> HYXN [cytosol]. t_HYXN, no gene assigned.
- Inosine [boundary] <=> Inosine [cytosol]. t_Inosine, no gene assigned.
- LACT [boundary] <=> LACT [cytosol]. t_LACT, no gene assigned.
- L-Alanine [boundary] <=> L-Alanine [cytosol]. t_LAlanine, no gene assigned.
- L-Arabinose [boundary] <=> L-Arabinose [cytosol]. t_LArabinose, no gene assigned.
- L-Arginine [boundary] <=> L-Arginine [cytosol]. t_LArginine, no gene assigned.
- L-Asparagine [boundary] <=> L-Asparagine [cytosol]. t_LAsparagine, no gene assigned.
- L-Aspartate [boundary] <=> L-Aspartate [cytosol]. t_LAspartate, no gene assigned.
- L-Cysteine [boundary] <=> L-Cysteine [cytosol]. t_LCysteine, no gene assigned.
- L-Glutamate [boundary] <=> L-Glutamate [cytosol]. t_LGlutamate, no gene assigned.
- L-Glutamine [boundary] <=> L-Glutamine [cytosol]. t_LGlutamine, no gene assigned.
- L-Histidine [boundary] <=> L-Histidine [cytosol]. t_LHistidine, no gene assigned.
- L-Inositol [boundary] <=> L-Inositol [cytosol]. t_LInositol, no gene assigned.
- L-Isoleucine [boundary] <=> L-Isoleucine [cytosol]. t_LIsoleucine, no gene assigned.
- L-Leucine [boundary] <=> L-Leucine [cytosol]. t_LLeucine, no gene assigned.
- L-Lysine [boundary] <=> L-Lysine [cytosol]. t_LLysine, no gene assigned.
- L-Methionine [boundary] <=> L-Methionine [cytosol]. t_LMethionine, no gene assigned.
- L-Phenylalanine [boundary] <=> L-Phenylalanine [cytosol]. t_LPhenylalanine, no gene assigned.
- L-Threonine [boundary] <=> L-Threonine [cytosol]. t_LThreonine, no gene assigned.
- L-Tryptophan [boundary] <=> L-Tryptophan [cytosol]. t_LTryptophan, no gene assigned.
- L-Tyrosine [boundary] <=> L-Tyrosine [cytosol]. t_LTyrosine, no gene assigned.
- L-Valine [boundary] <=> L-Valine [cytosol]. t_LValine, no gene assigned.
- Maltose [boundary] <=> Maltose [cytosol]. t_Maltose, no gene assigned.
- Niacin [boundary] <=> Niacin [cytosol]. t_Niacin, no gene assigned.
- Ornithine [boundary] <=> Ornithine [cytosol]. t_Ornithine, no gene assigned.
- PPi [boundary] <=> PPi [cytosol]. t_PPi, no gene assigned.
- Pyridoxol [boundary] <=> Pyridoxol [cytosol]. t_Pyridoxol, no gene assigned.
- XAN [boundary] <=> XAN [cytosol]. t_XAN, no gene assigned.
- 5'-Deoxyadenosine [boundary] <=> 5'-Deoxyadenosine [cytosol]. t_5Deoxyadenosine, no gene assigned.
- Calomide [boundary] <=> Calomide [cytosol]. t_Calomide, no gene assigned.
- Cbl [boundary] <=> Cbl [cytosol]. t_Cbl, no gene assigned.
- Citrate [boundary] <=> Citrate [cytosol]. t_Citrate, no gene assigned.
- Cys-Gly [boundary] <=> Cys-Gly [cytosol]. t_CysGly, no gene assigned.
- Glycine [boundary] <=> Glycine [cytosol]. t_Glycine, no gene assigned.
- Glycolaldehyde [boundary] <=> Glycolaldehyde [cytosol]. t_Glycolaldehyde, no gene assigned.
- L-Proline [boundary] <=> L-Proline [cytosol]. t_LProline, no gene assigned.
- Maltohexaose [boundary] <=> Maltohexaose [cytosol]. t_Maltohexaose, no gene assigned.
- Methanol [boundary] <=> Methanol [cytosol]. t_Methanol, no gene assigned.
- N-Acetyl-D-glucosamine [boundary] <=> N-Acetyl-D-glucosamine [cytosol]. t_NAcetylDglucosamine, no gene assigned.
- PM [boundary] <=> PM [cytosol]. t_PM, no gene assigned.
- Putrescine [boundary] <=> Putrescine [cytosol]. t_Putrescine, no gene assigned.
- Pyridoxal [boundary] <=> Pyridoxal [cytosol]. t_Pyridoxal, no gene assigned.
- Riboflavin [boundary] <=> Riboflavin [cytosol]. t_Riboflavin, no gene assigned.
- Salicin [boundary] <=> Salicin [cytosol]. t_Salicin, no gene assigned.
- Sorbitol [boundary] <=> Sorbitol [cytosol]. t_Sorbitol, no gene assigned.
- Spermidine [boundary] <=> Spermidine [cytosol]. t_Spermidine, no gene assigned.
- Sucrose [boundary] <=> Sucrose [cytosol]. t_Sucrose, no gene assigned.
- Taurine [boundary] <=> Taurine [cytosol]. t_Taurine, no gene assigned.
- Thiamin [boundary] <=> Thiamin [cytosol]. t_Thiamin, no gene assigned.
- Thymidine [boundary] <=> Thymidine [cytosol]. t_Thymidine, no gene assigned.
- TRHL [boundary] <=> TRHL [cytosol]. t_TRHL, no gene assigned.
- Uracil [boundary] <=> Uracil [cytosol]. t_Uracil, no gene assigned.
- Uridine [boundary] <=> Uridine [cytosol]. t_Uridine, no gene assigned.
- Ursin [boundary] <=> Ursin [cytosol]. t_Ursin, no gene assigned.
- Mn2+ [boundary] <=> Mn2+ [cytosol]. t_Mn2+, no gene assigned.
- Formaldehyde [boundary] <=> Formaldehyde [cytosol]. t_Formaldehyde, no gene assigned.
- Fumarate [boundary] <=> Fumarate [cytosol]. t_Fumarate, no gene assigned.
- Oxidized glutathione [boundary] <=> Oxidized glutathione [cytosol]. t_Oxidized glutathione, no gene assigned.
- Adenine [boundary] <=> Adenine [cytosol]. t_Adenine, no gene assigned.
- Nicotinamide [boundary] <=> Nicotinamide [cytosol]. t_Nicotinamide, no gene assigned.
- 4-Hydroxybenzoate [boundary] <=> 4-Hydroxybenzoate [cytosol]. t_4-Hydroxybenzoate, no gene assigned.
- Co2+ [boundary] <=> Co2+ [cytosol]. t_Co2+, no gene assigned.
- D-Glutamate [boundary] <=> D-Glutamate [cytosol]. t_D-Glutamate, no gene assigned.
- Chorismate [boundary] <=> Chorismate [cytosol]. t_Chorismate, no gene assigned.
- Folate [boundary] <=> Folate [cytosol]. t_Folate, no gene assigned.
- N-Acetyl-D-mannosamine [boundary] <=> N-Acetyl-D-mannosamine [cytosol]. t_N-Acetyl-D-mannosamine, no gene assigned.
- Siroheme [boundary] <=> Siroheme [cytosol]. t_Siroheme, no gene assigned.
- Menaquinone 7 [boundary] <=> Menaquinone 7 [cytosol]. t_Menaquinone 7, no gene assigned.
- NADH [cytosol] + 5 H+ [cytosol] + Menaquinone 7 [cytosol] => NAD [cytosol] + mql7 [cytosol] + 4 H+ [extracellularC]. NADH dehydrogenase (menaquinone-7 & 4 protons) (EC 1.6.5.3), no gene assigned.
- NADH [cytosol] + 3 H+ [cytosol] + Menaquinone 7 [cytosol] => NAD [cytosol] + mql7 [cytosol] + 2 H+ [extracellularC]. NADH dehydrogenase (Menaquinone 7 & 2 protons), no gene assigned.
- 2-Demethylmenaquinone 8 [boundary] <=> 2-Demethylmenaquinone 8 [cytosol]. t_2-Demethylmenaquinone 8, no gene assigned.
- NADH [cytosol] + 2-Demethylmenaquinone 8 [cytosol] + H+ [extracellularC] => NAD [cytosol] + 2-Demethylmenaquinol 8 [cytosol]. NADH dehydrogenase (demethylmenaquinone-8 & 3 protons) (periplasm) (EC 1.6.5.3), no gene assigned.
- NADH [cytosol] + 3.8 H+ [cytosol] + 2-Demethylmenaquinone 8 [cytosol] => NAD [cytosol] + 2-Demethylmenaquinol 8 [cytosol] + 2.8 H+ [extracellularC]. NADH dehydrogenase (demethylmenaquinone-8 & 2.8 protons) (EC 1.6.5.3), no gene assigned.
- Menaquinone 8 [boundary] <=> Menaquinone 8 [cytosol]. t_Menaquinone 8, no gene assigned.
- NADH [cytosol] + 4 H+ [cytosol] + Menaquinone 8 [cytosol] => NAD [cytosol] + Menaquinol 8 [cytosol] + 3 H+ [extracellularC]. NADH dehydrogenase (menaquinone-8 & 3 protons) (periplasm) (EC 1.6.5.3), no gene assigned.
- NADH [cytosol] + 3 H+ [cytosol] + Menaquinone 8 [cytosol] => NAD [cytosol] + Menaquinol 8 [cytosol] + 2 H+ [extracellularC]. NADH dehydrogenase (menaquinone-8 & 2 protons) (EC 1.6.5.3), no gene assigned.
- Ubiquinone-8 [boundary] <=> Ubiquinone-8 [cytosol]. t_Ubiquinone-8, no gene assigned.
- 2-Oxobutyrate [boundary] <=> 2-Oxobutyrate [cytosol]. t_2-Oxobutyrate, no gene assigned.
- 3MOP [boundary] <=> 3MOP [cytosol]. t_3MOP, no gene assigned.
- Neu5Ac [boundary] <=> Neu5Ac [cytosol]. t_Neu5Ac, no gene assigned.
- Glycerol-3-phosphate [boundary] <=> Glycerol-3-phosphate [cytosol]. t_Glycerol-3-phosphate, no gene assigned.
- H+ [boundary] <=> H+ [cytosol]. t_H+, no gene assigned.
- indol [boundary] <=> indol [cytosol]. t_indol, no gene assigned.
- Nicotinamide ribonucleotide [boundary] <=> Nicotinamide ribonucleotide [cytosol]. t_Nicotinamide ribonucleotide, no gene assigned.
- PAN [boundary] <=> PAN [cytosol]. t_PAN, no gene assigned.
- Pyridoxal phosphate [boundary] <=> Pyridoxal phosphate [cytosol]. t_Pyridoxal phosphate, no gene assigned.
- Zn2+ [boundary] <=> Zn2+ [cytosol]. t_Zn2+, no gene assigned.
- 1,2-Diacyl-sn-glycerol dioctadecanoyl [boundary] <=> 1,2-Diacyl-sn-glycerol dioctadecanoyl [cytosol]. t_1,2-Diacyl-sn-glycerol dioctadecanoyl, no gene assigned.
- meso-2,6-Diaminopimelate [boundary] <=> meso-2,6-Diaminopimelate [cytosol]. t_meso-2,6-Diaminopimelate, no gene assigned.
- L-Serine [boundary] <=> L-Serine [cytosol]. t_L-Serine, no gene assigned.
- D-Fructose [boundary] <=> D-Fructose [cytosol]. t_D-Fructose, no gene assigned.
- D-Mannose [boundary] <=> D-Mannose [cytosol]. t_D-Mannose, no gene assigned.
- beta D-Galactose [boundary] <=> beta D-Galactose [cytosol]. t_beta D-Galactose, no gene assigned.
- L-Fucose [boundary] <=> L-Fucose [cytosol]. t_L-Fucose, no gene assigned.
- Arabinan [boundary] <=> Arabinan [cytosol]. t_Arabinan, no gene assigned.
- Starch [boundary] <=> Starch [cytosol]. t_Starch, no gene assigned.
- octanoate [boundary] <=> octanoate [cytosol]. t_octanoate, no gene assigned.
- Melibiose [boundary] <=> Melibiose [cytosol]. t_Melibiose, no gene assigned.
- Linolenate [boundary] <=> Linolenate [cytosol]. t_Linolenate, no gene assigned.
- Amylose [boundary] <=> Amylose [cytosol]. t_Amylose, no gene assigned.
- Linoleate [boundary] <=> Linoleate [cytosol]. t_Linoleate, no gene assigned.
- Melitose [boundary] <=> Melitose [cytosol]. t_Raffinose_Melitose, no gene assigned.
- Isovaleric acid [boundary] <=> Isovaleric acid [cytosol]. t_Isovaleric_acid, no gene assigned.
- H2O2 [boundary] <=> H2O2 [cytosol]. t_H2O2, no gene assigned.
- NADH [cytosol] + 4 H+ [cytosol] + Ubiquinone-8 [cytosol] => NAD [cytosol] + Ubiquinol-8 [cytosol] + 3 H+ [extracellularC]. NADH dehydrogenase (ubiquinone-8 & 3 protons) (periplasm) (EC 1.6.5.3), no gene assigned.
- QH2 [cytosol] => Q [cytosol] + 2 H+ [extracellularC]. NADH:ubiquinone oxidoreductase (EC 1.6.5.3, 1.6.99.3), no gene assigned.
- NADH [cytosol] + 5 H+ [cytosol] + Ubiquinone-8 [cytosol] => NAD [cytosol] + Ubiquinol-8 [cytosol] + 4 H+ [extracellularC]. NADH dehydrogenase (ubiquinone-8 & 4 protons) (EC 1.6.5.3), no gene assigned.
- NADH [cytosol] + 5 H+ [cytosol] + methylmenaquinone 7 [cytosol] => NAD [cytosol] + methymenaquinol 7 [cytosol] + 4 H+ [extracellularC]. NADH dehydrogenase (methylmenaquinone-7 & 4 protons) (EC 1.6.5.3), no gene assigned.
- NADH [cytosol] + 4.5 H+ [cytosol] + Ubiquinone-8 [cytosol] => NAD [cytosol] + Ubiquinol-8 [cytosol] + 3.5 H+ [extracellularC]. NADH dehydrogenase (ubiquinone-8 & 3.5 protons) (EC 1.6.5.3), no gene assigned.
- Sulfite [boundary] <=> Sulfite [cytosol]. t_Sulfite, no gene assigned.